Myo-inositol degradation into D-glucuronate in Kalanchoe fedtschenkoi

Class: Polyol metabolism. Proteins placed by automatic annotation (unreviewed entries).

Sub-pathway: D-glucuronate from myo-inositol
Step 1 of 1: inositol oxygenase (EC 1.13.99.1). Genes: Kaladp0043s0038.v1.1 (A0A7N0TRP8), Kaladp0055s0344.v1.1 (A0A7N1A021)
  myo-inositol + O2 = D-glucuronate + H2O + H(+) [RHEA:23696]
